thyroid dyshormonogenesis 4
Mus musculus, Rat Genome Database disease ontology annotations

A familial thyroid dyshormonogenesis that has material basis in homozygous or compound heterozygous mutation in IYD on chromosome 6q25.1.

Identifier: DOID:0112188
Synonyms: congenital hypothyroidism due to dyshormonogenesis 4; deiodinase deficiency; genetic defect in thyroid hormonogenesis 4; iodotyrosine dehalogenase deficiency; IODOTYROSINE DEIODINATION DEFECT; IYD-related condition
Parent terms: is a autosomal recessive disease; is a familial thyroid dyshormonogenesis
Evidence codes: ISO sequence orthology

Genes annotated directly (1):
- Iyd (iodotyrosine deiodinase): ISO from CTD; ISO from OMIM; ISO from ClinVar PMID:18434651
